Phosphatidylglycerol biosynthesis in Burkholderia ambifaria AMMD

Class: Phospholipid metabolism. Proteins placed by automatic annotation (unreviewed entries).

Sub-pathway: phosphatidylglycerol from CDP-diacylglycerol
Step 2 of 2: phosphatidylglycerophosphatase (EC 3.1.3.27). Genes: Bamb_0530 (Q0BID4)
  a 1,2-diacyl-sn-glycero-3-phospho-(1'-sn-glycero-3'-phosphate) + H2O = a 1,2-diacyl-sn-glycero-3-phospho-(1'-sn-glycerol) + phosphate [RHEA:33751]
